Organism: Dianthus caryophyllus
Source: CarnationCyc enzyme list, placed on PMN pathways by enzyme name (computationally predicted pathway/genome database)

Steps:
1. ATP + L-methionine + H2O => S-adenosyl-L-methionine + phosphate + diphosphate (EC 2.5.1.6)
   enzyme: methionine adenosyltransferase, encoded by DCA1816, DCA1817, DCA21827
2. S-adenosyl-L-methionine + H+ => S-adenosyl 3-(methylsulfanyl)propylamine + CO2 (EC 4.1.1.50)
   enzyme: S-adenosylmethionine decarboxylase, encoded by DCA17190, DCA28802, DCA42339
3. putrescine + S-adenosyl 3-(methylsulfanyl)propylamine => H+ + spermidine + S-methyl-5'-thioadenosine (EC 2.5.1.16)
   enzyme: spermidine synthase, encoded by DCA35196, DCA24983, DCA59873, DCA26673, DCA51864, DCA4546, DCA39998, DCA56525, DCA56526, DCA56527, DCA48099
4. S-methyl-5'-thioadenosine + H2O => 5-(methylsulfanyl)-D-ribose + adenine (EC 3.2.2.9, 3.2.2.16)
   enzyme: 5'-methylthioadenosine nucleosidase, encoded by DCA43802
5. ATP + 5-(methylsulfanyl)-D-ribose => H+ + ADP + S-methyl-5-thio-α-D-ribose 1-phosphate (EC 2.7.1.100)
   enzyme: MTR kinase, encoded by DCA30507, DCA11226, DCA47040, DCA32902, DCA14230, DCA49516

Genes (24): DCA1816, DCA1817, DCA21827, DCA17190, DCA28802, DCA42339, DCA35196, DCA24983, DCA59873, DCA26673, DCA51864, DCA4546, DCA39998, DCA56525, DCA56526, DCA56527, DCA48099, DCA43802, DCA30507, DCA11226, DCA47040, DCA32902, DCA14230, DCA49516

This is the pathway L-methionine salvage cycle I (bacteria and plants)

Identifier: PWY-7528
Synonyms: 5'-methylthioadenosine cycle; MTA cycle; Yang cycle
Pathway class: L-methionine Salvage
Sub-pathways: S-methyl-5'-thioadenosine degradation I; spermidine biosynthesis I; S-adenosyl-L-methionine biosynthesis
Evidence in the reference record: computational

Summary (from the reference record of this pathway):
The biosynthesis of several important metabolites involves the consumption of L-methionine through the utilization of S-adenosyl-L-methionine (SAM), in a reaction that releases S-methyl-5'-thioadenosine (MTA). These metabilites include polyamines (see spermine biosynthesis, spermidine biosynthesis I and aminopropylcadaverine biosynthesis), ethene (see ethylene biosynthesis I (plants)), and bacterial auto-inducers (see autoinducer AI-1 biosynthesis). S-methyl-5'-thioadenosine is a strong inhibitor of polyamine biosynthesis and transmethylation reactions, and its concentration is tightly regulated through the methionine salvage cycle, where MTA is recycled through a series of reactions back to L-methionine. The methionine salvage pathway, also called the Yang cycle, is present with some variations in all types of organisms [PMID 19946895] (Escherichia coli is a notorious exception). It has been partially characterized from a number of organisms, including bacteria [PMID 8227039, 7852397, 8694776, 9880484, 11371200], plants, yeast [PMID 3906034], protozoal parasites [PMID 8585735, 11443076] and rat [PMID 7007366, 7068632, 7852397]. The pathway was best studied in the Gram-negative bacterium Klebsiella pneumoniae. While most of the pathway is conserved among all organisms, several variants exist that differ in the initial steps of the pathway, between S-methyl-5'-thioadenosine (MTA) and 5-(methylthio)ribulose 1-phosphate (MTRP). These variants, describing bacteria and plants, higher eukaryotes, and protozoa, are described by several pathways under S-methyl-5'-thioadenosine Degradation. This metabolic differences in the early steps of the methionine salvage pathway are being exploited for developing new drugs targeted against pathogenic microorganisms [PMID 2854458, 2153115, 1929327]. Several variants of the methionine salvage cycle are available in MetaCyc. The pathway shown here operates in bacteria and plants and includes polyamine biosynthesis. About This Pathway The pathway shown here depicts the formation of MTA by the production of the polyamine spermidine, although MTA is also formed during the biosynthesis of other polyamines. Unlike in higher eukaryotes, where the recycling of MTA to methionine starts with phosphorolytic cleavage by EC 2.4.2.28, S-methyl-5′-thioadenosine phosphorylase to yield S-(methyl-5-thio-α-D-ribose 1-phosphate, in most bacteria and plants this conversion is achieved by the action of two enzymes - EC 3.2.2.16, methylthioadenosine nucleosidase and EC 2.7.1.100, S-methyl-5-thioribose kinase, via the intermediate S-methyl-5-thio-D-ribose [PMID 8694776, 10574451] (see S-methyl-5'-thioadenosine degradation I). Once S-(methyl-5-thio-α-D-ribose 1-phosphate is formed, it is recycled back to L-methionine in 6 steps, comprising an isomerase, a dehydratase, an enolase, a phosphatase, an oxygenase, and a transaminase. The last enzyme, a glutamine-dependent transaminase, produces the byproduct 2-oxoglutaramate, which is believed to be toxic. Thus an additional enzyme, an ω-amidase that converts the latter to 2-oxoglutarate, is also considered a part of the pathway [PMID 24837359]. A few notes of interest about the enzymes of this pathway At least in some strains, such as Bacillus subtilis, EC 5.3.2.5, 2,3-diketo-5-methylthiopentyl-1-phosphate enolase, is a one of the few members of the RubisCO protein family [PMID 17352497]. The reaction catalyzed by EC 1.13.11.54, acireductone dioxygenase [iron(II)-requiring], can occur non-enzymatically in the presence of air. It is yet unknown whether the non-enzymatic reaction occurs in vivo [PMID 7852397]. If the enzyme that usually catalyzes this reaction binds a Ni2+ instead of Fe2+, it catalyzes a different reaction (EC 1.13.11.53, acireductone dioxygenase (Ni2+-requiring)), forming a shunt of the methionine salvage pathway (see 3-methylthiopropanoate biosynthesis) [PMID 7852397, 9880484, 11371200]. While the purpose of this shunt is yet unknown, it has been suggested that it may provide a mechanism for regulating L-methionine levels in vivo [PMID 11371200]. In some organisms, such as Klebsiella oxytoca, the reactions catalyzed by EC 5.3.2.5, 2,3-diketo-5-methylthiopentyl-1-phosphate enolase (MtnW) and EC 3.1.3.87, 2-hydroxy-3-keto-5-methylthiopentenyl-1-phosphate phosphatase (MtnX) are catalyzed by a single enzyme, EC 3.1.3.77, acireductone synthase (MtnC).
